One subsystem of EMBL GEMs Roseobacter denitrificans OCh 114, a genome-scale metabolic model of Roseobacter denitrificans OCh 114: 5 reactions and 11 genes.
The model file names no subsystems; reactions are grouped by the subsystem or pathway that their identifiers have in BiGG, VMH, KEGG or MetaCyc, so a group may be only a fragment of its pathway.

- ATP + L-Glutamate + Ammonium -> ADP + L-Glutamine + H+ + Phosphate in the cytosol. Glutamine synthetase (EC 6.3.1.2), encoded by WP_011567750.1 or WP_011568122.1 or WP_011568743.1 or WP_011570294.1.
- L-Glutamine + H2O -> L-Glutamate + Ammonium in the cytosol. Glutaminase (EC 6.3.5.5), encoded by WP_011568844.1.
- L-Glutamate + H2O + Nicotinamide adenine dinucleotide -> 2-Oxoglutarate + H+ + Nicotinamide adenine dinucleotide - reduced + Ammonium in the cytosol. Glutamate dehydrogenase  NAD (EC 1.4.1.4), encoded by WP_011568024.1 or WP_011568633.1.
- L-Glutamate + H2O + Nicotinamide adenine dinucleotide phosphate <-> 2-Oxoglutarate + H+ + Nicotinamide adenine dinucleotide phosphate - reduced + Ammonium in the cytosol. Glutamate dehydrogenase (NADP) (EC 1.4.1.4), encoded by WP_011568633.1.
- 2-Oxoglutarate + L-Glutamine + H+ + Nicotinamide adenine dinucleotide phosphate - reduced -> 2 L-Glutamate + Nicotinamide adenine dinucleotide phosphate in the cytosol. Glutamate synthase (NADPH) (EC 1.4.1.13), encoded by (WP_011566419.1 and WP_011566422.1) or (WP_011569230.1 and WP_011570295.1).

Genes: WP_011567750.1, WP_011568122.1, WP_011568743.1, WP_011570294.1, WP_011568024.1, WP_011568633.1, WP_011568844.1, WP_011566419.1, WP_011566422.1, WP_011569230.1, WP_011570295.1

Subsystem: Glutamate metabolism